Pseudomonas nicosulfuronedens S14 (Dengtongchu/Genome-metabolic-model): Alternate Carbon, Levulinate Metabolism
Organism: Pseudomonas nicosulfuronedens
7 reactions and 1 gene.
The model file names no subsystems; reactions are grouped by the subsystem or pathway that their identifiers have in BiGG, VMH, KEGG or MetaCyc, so a group may be only a fragment of its pathway.

reaction | equation | compartment | EC | gene rule | PMID
LEVUACOAL: Levulinate CoA ligase | 4 Oxopentanoate + ATP + CoA -> 4 Oxopentanoyl CoA + AMP + Diphosphate | cytosol | - | - | -
4OXPTCOADHx: 4 Oxopentanoyl CoA 4 dehydrogenase (NAD) | 4 Oxopentanoyl CoA + H+ + NADH -> 4 Hydroxypentanoyl CoA + NAD+ | cytosol | - | NODE_1_length_875225_cov_42_562440_266 | -
4HPTNCOAK: 4 Hydroxypentanoyl CoA kinase | 4 Hydroxypentanoyl CoA + ATP -> 4 Phosphooxypentanoyl CoA + ADP + H+ | cytosol | - | - | -
4POPCOAM: 4 (Phosphooxy pentanoyl CoA mutase | 4 Phosphooxypentanoyl CoA -> 3 Pentenoyl CoA + Phosphate | cytosol | - | - | -
4POPCOAM2: 4 (Phosphooxy pentanoyl CoA mutase | 3 Pentenoyl CoA <-> 2 Pentenoyl CoA | cytosol | - | - | -
4POPCOAM3: 4 (Phosphooxy pentanoyl CoA mutase | 2 Pentenoyl CoA + H2O -> 3-Hydroxypentoyl-CoA | cytosol | - | - | -
4OXPTCOADHy: 4 Oxopentanoyl CoA 4 dehydrogenase (NADP) | 4 Oxopentanoyl CoA + H+ + NADPH -> 4 Hydroxypentanoyl CoA + NADP+ | cytosol | - | NODE_1_length_875225_cov_42_562440_266 | -